UMP biosynthesis via salvage pathway in Poseidonocella sedimentorum

Class: Pyrimidine metabolism. Proteins placed by automatic annotation (unreviewed entries).

Sub-pathway: UMP from uracil
Step 1 of 1: uracil phosphoribosyltransferase (EC 2.4.2.9). Genes: upp (SAMN04515673_10867, A0A1I6E8G2)
  UMP + diphosphate = 5-phospho-alpha-D-ribose 1-diphosphate + uracil [RHEA:13017]
